A KEGG organism pathway
Organism: Methylibium petroleiphilum (Prokaryotes > Bacteria > Betaproteobacteria > Methylibium)
Derived from the reference map by orthology, which does not show that the pathway is active here.

## Reactions
5-Fluoromuconolactone => 2-Maleylacetate. 5-Fluoromuconolactone + H2O <=> 2-Maleylacetate + Hydrofluoric acid (R08120, EC 3.1.1.45). Catalysed by carboxymethylenebutenolidase: Mpe_A3005.
4-Fluoromuconolactone => 2-Maleylacetate. 4-Fluoromuconolactone + H2O <=> 2-Maleylacetate + Hydrofluoric acid (R08121, EC 3.1.1.45). Catalysed by carboxymethylenebutenolidase: Mpe_A3005.

Name of this pathway: Fluorobenzoate degradation - Methylibium petroleiphilum
KEGG pathway mpt00364
Class: Metabolism > Xenobiotics biodegradation and metabolism
